MapMan bin: Nutrient uptake > metal homeostasis > iron > long-distance iron transport
Species: Actinidia chinensis
Database: MapMan bin assignment (PLAZA 5.0)
Identifier: 25.4.2.5
Parent bin: Nutrient uptake > metal homeostasis > iron
Child terms with annotated genes: Nutrient uptake > metal homeostasis > iron > long-distance iron transport > ferric-citrate complex transporter (FRD) (4); Nutrient uptake > metal homeostasis > iron > long-distance iron transport > ferric cation chelator protein (FPN) (1); Nutrient uptake > metal homeostasis > iron > long-distance iron transport > metal chelator nicotianamine transporter (TCR) (6)

Nutrient uptake > metal homeostasis > iron > long-distance iron transport > ferric-citrate complex transporter (FRD) (4):
Actinidia19392 Actinidia31063 Actinidia16333 Actinidia17243

Nutrient uptake > metal homeostasis > iron > long-distance iron transport > ferric cation chelator protein (FPN) (1):
- Actinidia29061

Nutrient uptake > metal homeostasis > iron > long-distance iron transport > metal chelator nicotianamine transporter (TCR) (6):
- Actinidia34717
- Actinidia18034
- Actinidia37956
- Actinidia29771
- Actinidia20532
- Actinidia31099
